Clusters of the STRING functional association network
Organism: Streptomyces platensis
Each line gives the genes, then the name.

OSY47689.1, drrB_1, drrA_1, OSY47692.1, OSY47700.1, yxlF_1, OSY47702.1, drrA_2, drrB_2, drrA_3, lolA, ybhF_1, OSY46050.1, OSY46051.1, drrB_3, drrA_4, OSY44741.1, OSY44742.1, drrA_7, drrB_4, OSY44745.1, subB_2, drrA_8, drrB_5, drrB_6, drrA_9, tetR_7, ytrB, OSY42297.1, ytrA_3, lytC, yhdG_6, ybhR_2, ybhF_3, OSY37132.1, OSY37133.1, OSY37140.1, OSY37141.1, OSY37143.1, yxlF_5, OSY36913.1, drrA_14, OSY35150.1, drrA_15, drrB_7 -> Mixed, incl. ABC-2 transporter, and Daunorubicin resistance ABC transporter ATP-binding subunit DrrA
OSY47689.1, drrB_1, drrA_1, OSY47692.1, OSY47700.1, yxlF_1, OSY47702.1, drrA_2, drrB_2, drrA_3, lolA, ybhF_1, OSY46050.1, OSY46051.1, drrB_3, drrA_4, OSY44741.1, OSY44742.1, drrA_7, drrB_4, OSY44745.1, subB_2, drrA_8, drrB_5, drrB_6, drrA_9, tetR_7, ytrB, OSY42297.1, ytrA_3, lytC, yhdG_6, yxlF_5, OSY36913.1, drrA_14, OSY35150.1, drrA_15, drrB_7 -> Mixed, incl. ABC-2 transporter, and Daunorubicin resistance ABC transporter ATP-binding subunit DrrA
OSY47689.1, drrB_1, drrA_1, OSY47692.1, drrB_2, drrA_3, drrB_3, drrA_4, OSY44741.1, OSY44742.1, drrA_7, drrB_4, OSY44745.1, subB_2, drrA_8, drrB_5, drrB_6, drrA_9, tetR_7, drrA_15, drrB_7 -> Mixed, incl. ABC-2 transporter, and Daunorubicin resistance ABC transporter ATP-binding subunit DrrA
drrB_2, drrA_3, drrB_3, drrA_4, drrA_8, drrB_5, drrB_6, drrA_9, tetR_7, drrA_15, drrB_7 -> Glycoside transport, and Daunorubicin resistance ABC transporter ATP-binding subunit DrrA
drrB_2, drrA_3, drrB_3, drrA_4, drrA_8, drrB_5 -> Domain of unknown function (DUF4162), and Glycoside transport
OSY44741.1, OSY44742.1, drrA_7, drrB_4, OSY44745.1, subB_2 -> Mixed, incl. Domain of unknown function (DUF4162), and Putative adhesin
OSY47700.1, yxlF_1, OSY47702.1, drrA_2, lolA, ybhF_1, OSY46050.1, OSY46051.1, ytrB, OSY42297.1, ytrA_3, lytC, yhdG_6, yxlF_5, OSY36913.1, drrA_14, OSY35150.1 -> Mixed, incl. ABC-2 family transporter protein, and ABC-2 family transporter protein
ytrB, OSY42297.1, ytrA_3, yxlF_5, OSY36913.1 -> Mixed, incl. ABC-2 family transporter protein, and Helix_turn_helix gluconate operon transcriptional repressor
lolA, ybhF_1, OSY46050.1, OSY46051.1, lytC -> Mixed, incl. Lipoprotein localisation LolA/LolB/LppX, and ABC-2 family transporter protein
ybhR_2, ybhF_3, OSY37132.1, OSY37133.1, OSY37140.1, OSY37141.1, OSY37143.1 -> Mixed, incl. Tetracyclin repressor-like, C-terminal domain 16, and ABC-2 family transporter protein
ackA, pta, acsA_1, acsA_2, aceB -> acetyl-CoA metabolic process
OSY47755.1, yheI, OSY47757.1, OSY47758.1, apxIB_1, apxIB_2, viuB_2, lmrA, OSY45380.1, sunS, lagD_1, OSY44892.1, viuB_3, OSY36222.1, OSY36223.1, lagD_2, OSY36225.1, OSY34906.1, OSY34907.1 -> ABC transporter transmembrane region, and Domain of unknown function (DUF4135)
OSY47755.1, yheI, OSY47757.1, OSY47758.1, apxIB_1, apxIB_2, viuB_2, lmrA, OSY45380.1, sunS, lagD_1, OSY44892.1, viuB_3 -> ABC transporter transmembrane region, and Siderophore transport
OSY47755.1, yheI, OSY47757.1, OSY47758.1, apxIB_1, apxIB_2, viuB_2, viuB_3 -> ABC transporter transmembrane region, and Siderophore transport
ytrF, bceA, OSY47367.1, OSY47443.1, macB_1, macB_2, OSY46250.1, lolD_1, OSY46252.1, swrC, lolD_2, OSY44771.1, OSY43721.1, macB_3, macB_4, OSY42663.1, OSY41366.1, OSY41367.1, OSY41368.1, lolD_3, OSY41370.1, OSY41371.1, thiB, cysW, potA_1, OSY38624.1, lolD_4, tpa, asnC_5, potD, potF, potA_2, potH, ydcV, puuB, lolD_5, OSY37026.1, OSY37033.1, mtrB_4, afsQ1_3, OSY37036.1, OSY37037.1, macB_5, macB_6, OSY37040.1, OSY36053.1, OSY35459.1 -> Mixed, incl. ABC transporter, lipoprotein release, LolD-like, and ABC3 transporter permease protein domain
ytrF, bceA, macB_1, macB_2, OSY46250.1, lolD_1, OSY46252.1, swrC, lolD_2, OSY44771.1, OSY43721.1, macB_3, macB_4, OSY42663.1, OSY41366.1, OSY41367.1, OSY41368.1, lolD_3, OSY41370.1, OSY41371.1, lolD_5, OSY37026.1, OSY37033.1, mtrB_4, afsQ1_3, OSY37036.1, OSY37037.1, macB_5, macB_6, OSY37040.1, OSY36053.1, OSY35459.1 -> Mixed, incl. MacB, ATP-binding domain, and ABC3 transporter permease protein domain
ytrF, bceA, macB_1, macB_2, OSY46250.1, lolD_1, OSY46252.1, swrC, OSY43721.1, macB_3, macB_4, OSY42663.1, lolD_5, OSY37026.1, OSY37033.1, mtrB_4, afsQ1_3, OSY37036.1, OSY37037.1, macB_5, macB_6, OSY37040.1, OSY36053.1, OSY35459.1 -> Mixed, incl. MacB, ATP-binding domain, and ABC3 transporter permease protein domain
ytrF, bceA, macB_1, macB_2, OSY46250.1, lolD_1, OSY46252.1, OSY43721.1, macB_3, macB_4, OSY42663.1, lolD_5, OSY37026.1 -> MacB, ATP-binding domain, and FtsX-like permease family
ytrF, bceA, OSY43721.1, macB_3, lolD_5, OSY37026.1 -> MacB, ATP-binding domain, and FtsX-like permease family
OSY37033.1, mtrB_4, afsQ1_3, OSY37036.1, OSY37037.1, macB_5, macB_6 -> Mixed, incl. FtsX-like permease family, and PGBD superfamily
OSY41366.1, OSY41367.1, OSY41368.1, lolD_3, OSY41370.1, OSY41371.1 -> Mixed, incl. ABC3 transporter permease protein domain, and Arc-type ribbon-helix-helix
OSY47367.1, OSY47443.1, thiB, cysW, potA_1, potD, potF, potA_2, potH, ydcV, puuB -> Mixed, incl. Polyamine transport, and Bacterial extracellular solute-binding protein
potD, potF, potA_2, potH, ydcV -> Polyamine transport, and MetI-like superfamily
kgd, bkdA_1, bkdB_1, pdhC_1, bkdA_2, bkdB_2, pdhC_2, lpdA, aceE_1, dlaT, pdhD, merA, aceE_2, acoA, pdhB, pdhC_3, lpd -> Oxidoreductase activity, acting on the aldehyde or oxo group of donors, disulfide as acceptor, and e3 binding domain
catA, gsiB, OSY46582.1, OSY46583.1, OSY46584.1, sbnA_4, mdtH_2, tap_2, bacD_1, OSY46274.1, sbnA_5, OSY46276.1, mdtH_3, desVI, hbpA, gsiC, ddpC, gsiA_1, OSY45273.1, oppA, dppB_1, gsiD_1, oppD_1, oppF_1, oppF_2, oppD_2, dppB_2, ddpA_1, gsiD_2, OSY45021.1, OSY45022.1, OSY44350.1, ddpA_2, ddpA_3, gsiA_2, oppD_3, dppB_3, ddpA_4, gsiD_3 -> Mixed, incl. Peptide transmembrane transporter activity, and Oligopeptide/dipeptide ABC transporter, C-terminal
catA, gsiB, tap_2, bacD_1, OSY46274.1, sbnA_5, OSY46276.1, mdtH_3, desVI, hbpA, gsiC, ddpC, gsiA_1, OSY45273.1, oppA, dppB_1, gsiD_1, oppD_1, oppF_1, oppF_2, oppD_2, dppB_2, ddpA_1, gsiD_2, OSY45021.1, OSY45022.1, OSY44350.1, ddpA_2, ddpA_3, gsiA_2, oppD_3, dppB_3, ddpA_4, gsiD_3 -> Mixed, incl. Peptide transmembrane transporter activity, and Oligopeptide/dipeptide ABC transporter, C-terminal
gsiB, hbpA, gsiC, ddpC, gsiA_1, OSY45273.1, oppA, dppB_1, gsiD_1, oppD_1, oppF_1, oppF_2, oppD_2, dppB_2, ddpA_1, gsiD_2, gsiA_2, oppD_3, dppB_3, ddpA_4, gsiD_3 -> Oligopeptide/dipeptide ABC transporter, C-terminal, and Solute-binding protein family 5
hbpA, gsiC, ddpC, gsiA_1, OSY45273.1, oppA, dppB_1, gsiD_1, oppD_1, oppF_1, ddpA_1, gsiD_2, gsiA_2, oppD_3, dppB_3, ddpA_4 -> Oligopeptide/dipeptide ABC transporter, C-terminal, and Solute-binding protein family 5
hbpA, gsiC, ddpC, gsiA_1, OSY45273.1, oppA, dppB_1, gsiD_1, oppD_1, oppF_1 -> Peptide transport, and ABC transporter type 1, GsiC-like, N-terminal domain
kgd, bkdA_1, bkdB_1, pdhC_1, aceE_1, dlaT, pdhD, aceE_2, acoA, pdhB, pdhC_3, lpd -> Oxidoreductase activity, acting on the aldehyde or oxo group of donors, disulfide as acceptor, and e3 binding domain
hbpA, gsiC, ddpC, gsiA_1, OSY45273.1 -> Solute-binding protein family 5, and ABC transporter type 1, GsiC-like, N-terminal domain
oppA, dppB_1, gsiD_1, oppD_1, oppF_1 -> Oligopeptide/dipeptide ABC transporter, C-terminal, and Oligopeptide transport permease C-like, N-terminal domain
bkdA_1, bkdB_1, pdhC_1, acoA, pdhB, pdhC_3, lpd -> Oxidoreductase activity, acting on the aldehyde or oxo group of donors, disulfide as acceptor, and e3 binding domain
ddpA_1, gsiD_2, gsiA_2, oppD_3, dppB_3, ddpA_4 -> Peptide/nickel binding protein, MppA-type, and Oligopeptide/dipeptide ABC transporter, C-terminal
gsiB, oppF_2, oppD_2, dppB_2, gsiD_3 -> Oligopeptide/dipeptide ABC transporter, C-terminal, and Oligopeptide transport permease C-like, N-terminal domain
bacD_1, OSY46274.1, sbnA_5, mdtH_3, desVI -> Mixed, incl. BL00235/CARNS1, N-terminal, and Mycolic acid cyclopropane synthetase
OSY46582.1, OSY46583.1, OSY46584.1, sbnA_4, mdtH_2 -> Mixed, incl. Cysteine synthase activity, and Protein serine/threonine phosphatase activity
glnP, glnM_1, glnH_1, glnQ_1, glnQ_2, yecS_1, glnH_2, glnH_3, artQ, glnQ_4, gltK, glnM_2, glnH_4, glnQ_5, OSY44837.1, tcyA, yecS_2, tcyB, artM, OSY44308.1, OSY44309.1, OSY44310.1, metN, metP, OSY44313.1, ydaF_4, glnH_5, glnM_3, glnQ_6 -> Mixed, incl. Amino acid ABC transporter, permease protein, 3-TM domain, and ABC-type amino acid transporter activity
glnP, glnM_1, glnH_1, glnQ_1, glnQ_2, yecS_1, glnH_2, glnH_3, artQ, glnQ_4, gltK, glnM_2, glnH_4, glnQ_5, OSY44837.1, tcyA, yecS_2, tcyB, artM, glnH_5, glnM_3, glnQ_6 -> Amino acid ABC transporter, permease protein, 3-TM domain, and ABC-type amino acid transporter activity
glnP, glnM_1, glnH_1, glnQ_1, glnQ_2, yecS_1, glnH_2, glnH_3, artQ, glnQ_4, gltK, glnM_2, glnH_4, glnQ_5 -> Amino acid ABC transporter, permease protein, 3-TM domain, and ABC-type amino acid transport system, ATPase component, HisP-type
